A KEGG organism pathway
Organism: Cryptosporidium parvum (Eukaryotes > Protists > Alveolates > Apicomplexans)
The steps and any description are KEGG's general ones. This genome's genes are matched to them by orthology.

Reactions
  O-1-Alk-1-enyl-2-acyl-sn-glycero-3-phosphoethanolamine => 1-(1-Alkenyl)-sn-glycero-3-phosphoethanolamine. O-1-Alk-1-enyl-2-acyl-sn-glycero-3-phosphoethanolamine + H2O <=> 1-(1-Alkenyl)-sn-glycero-3-phosphoethanolamine + Carboxylate (R07379, EC 3.1.1.4). Catalysed by TAG lipase / steryl ester hydrolase / phospholipase A2 / LPA acyltransferase: cgd2_4050.
  1-(1-Alkenyl)-sn-glycero-3-phosphoethanolamine => 1-(1-Alkenyl)-sn-glycero-3-phosphate. 1-(1-Alkenyl)-sn-glycero-3-phosphoethanolamine + H2O <=> 1-(1-Alkenyl)-sn-glycero-3-phosphate + Ethanolamine (R07388, EC 3.1.4.39). Catalysed by lysophospholipase D: cgd5_490.
  O-1-Alk-1-enyl-2-acyl-sn-glycero-3-phosphoethanolamine <=> 1-Alkenyl-2-acylglycerol. O-1-Alk-1-enyl-2-acyl-sn-glycero-3-phosphoethanolamine + CMP <=> 1-Alkenyl-2-acylglycerol + CDP-ethanolamine (R07384, EC 2.7.8.1). Catalysed by ethanolaminephosphotransferase: cgd4_2790, cgd4_390.
  1-Radyl-2-acyl-sn-glycero-3-phosphocholine => 1-Organyl-2-lyso-sn-glycero-3-phosphocholine. 1-Radyl-2-acyl-sn-glycero-3-phosphocholine + H2O <=> 1-Organyl-2-lyso-sn-glycero-3-phosphocholine + Carboxylate (R07387, EC 3.1.1.4). Catalysed by TAG lipase / steryl ester hydrolase / phospholipase A2 / LPA acyltransferase: cgd2_4050.
  1-Alkyl-2-acylglycerol => 1-Alkyl-2-acylglycerophosphoethanolamine. CDP-ethanolamine + 1-Alkyl-2-acylglycerol <=> CMP + 1-Alkyl-2-acylglycerophosphoethanolamine (R06364, EC 2.7.8.1). Catalysed by ethanolaminephosphotransferase: cgd4_2790, cgd4_390.

Name of this pathway: Ether lipid metabolism - Cryptosporidium parvum
KEGG pathway cpv00565
Class: Metabolism > Lipid metabolism
